Acetyl-CoA biosynthesis in Pseudoduganella dura

Class: Metabolic intermediate biosynthesis. Proteins placed by automatic annotation (unreviewed entries).

Sub-pathway: acetyl-CoA from acetate
Step 1 of 2: acetate kinase (EC 2.7.2.1). Genes: ackA (GJV26_04455, A0A6I3XG77)
  acetate + ATP = acetyl phosphate + ADP [RHEA:11352]
